Pathway: Methane metabolism - Shewanella sp. FDAARGOS_354
KEGG pathway shf00680
Organism: Shewanella sp. FDAARGOS_354 (Prokaryotes > Bacteria > other Gammaproteobacteria > Shewanella)
Derived from the reference map by orthology, which does not show that the pathway is active here.
Class: Metabolism > Energy metabolism

Methane is metabolized principally by methanotrophs and methanogens in the global carbon cycle. Methanotrophs consume methane as the only source of carbon, while methanogens produce methane as a metabolic byproduct. Methylotrophs, which are microorganisms that can obtain energy for growth by oxidizing one-carbon compounds, such as methanol and methane, are situated between methanotrophs and methanogens. Methanogens can obtain energy for growth by converting a limited number of substrates to methane under anaerobic conditions. Three types of methanogenic pathways are known: CO2 to methane, methanol to methane, and acetate to methane. Methanogens use 2-mercaptoethanesulfonate (CoM; coenzyme M) as the terminal methyl carrier in methanogenesis and have four enzymes for CoM biosynthesis. Coenzyme B-Coenzyme M heterodisulfide reductase (Hdr), requiring for the final reaction steps of methanogenic pathway, is divided into two types: cytoplasmic HdrABC in most methanogens and membrane-bound HdrED in Methanosarcina species. In methanotrophs and methyltrophs methane is oxidized to form formaldehyde, which is at the diverging point for further oxidation to CO2 for energy source and assimilation for biosynthesis. There are three pathways that convert formaldehyde to C2 or C3 compounds: serine pathway, ribulose monophosphate pathway, and xylulose monophosphate pathway. The first two pathways are found in prokaryotes and the third is found in yeast. As a special case of methylotrophs, various amines can be used as carbon sources in trimethylamine metabolism.

[Serine biosynthesis, glycerate-3P => serine (module M00020, complete in this genome)]
Step 1: 3-Phospho-D-glycerate => 3-Phosphonooxypyruvate. 3-Phospho-D-glycerate + NAD+ <=> 3-Phosphonooxypyruvate + NADH + H+ (R01513, EC 1.1.1.95). Catalysed by D-3-phosphoglycerate dehydrogenase / 2-oxoglutarate reductase: CEQ32_12165.
Step 2: 3-Phosphonooxypyruvate => O-Phospho-L-serine. O-Phospho-L-serine + 2-Oxoglutarate <=> 3-Phosphonooxypyruvate + L-Glutamate (R04173, EC 2.6.1.52). Catalysed by phosphoserine aminotransferase: CEQ32_04900.
Step 3: O-Phospho-L-serine => L-Serine. O-Phospho-L-serine + H2O <=> L-Serine + Orthophosphate (R00582, EC 3.1.3.3). Catalysed by phosphoserine phosphatase: serB (CEQ32_09800).

[Formaldehyde assimilation, serine pathway (module M00346, partly present)]
Step 1: Glycine => L-Serine. 5,10-Methylenetetrahydrofolate + Glycine + H2O <=> Tetrahydrofolate + L-Serine (R00945, EC 2.1.2.1). Catalysed by glycine hydroxymethyltransferase: glyA (CEQ32_21760).
Step 2: L-Serine => Hydroxypyruvate. L-Serine + Glyoxylate <=> Hydroxypyruvate + Glycine (R00588, EC 2.6.1.45). Catalysed by alanine-glyoxylate transaminase / serine-glyoxylate transaminase / serine-pyruvate transaminase: CEQ32_18240.
Step 3: Hydroxypyruvate => D-Glycerate. D-Glycerate + NAD+ <=> Hydroxypyruvate + NADH + H+ (R01388, EC 1.1.1.29). Catalysed by glycerate dehydrogenase: CEQ32_21140.
Step 4: D-Glycerate => 2-Phospho-D-glycerate. Reaction R08572. No gene is listed for this step.
Step 5: 2-Phospho-D-glycerate <=> Phosphoenolpyruvate. 2-Phospho-D-glycerate <=> Phosphoenolpyruvate + H2O (R00658, EC 4.2.1.11). Catalysed by enolase 1/2/3: CEQ32_21870.
Step 6: Phosphoenolpyruvate => Oxaloacetate. Orthophosphate + Oxaloacetate <=> H2O + Phosphoenolpyruvate + CO2 (R00345, EC 4.1.1.31). Catalysed by phosphoenolpyruvate carboxylase: CEQ32_17485.
Step 7: Oxaloacetate => (S)-Malate. (S)-Malate + NAD+ <=> Oxaloacetate + NADH + H+ (R00342, EC 1.1.1.37). Catalysed by malate dehydrogenase: CEQ32_12570.
Step 8: (S)-Malate => L-Malyl-CoA. Reaction R01256. No gene is listed for this step.
Step 9: L-Malyl-CoA => Glyoxylate. Reaction R00473. No gene is listed for this step.
Step 10: Glyoxylate => Glycine. Reaction R00588 (CEQ32_18240), as in step 2 of module M00346.

[Formaldehyde assimilation, xylulose monophosphate pathway (module M00344, partly present)]
Step 1: Formaldehyde => Glycerone. Reaction R01440. No gene is listed for this step.
Step 2: Glycerone => Glycerone phosphate. Reaction R01011. No gene is listed for this step.
Step 3: Glycerone phosphate <=> D-Fructose 1,6-bisphosphate. D-Fructose 1,6-bisphosphate <=> Glycerone phosphate + D-Glyceraldehyde 3-phosphate (R01068, EC 4.1.2.13). Catalysed by fructose-bisphosphate aldolase, class II: CEQ32_11785.
Step 4: D-Fructose 1,6-bisphosphate => D-Fructose 6-phosphate. D-Fructose 1,6-bisphosphate + H2O <=> D-Fructose 6-phosphate + Orthophosphate (R00762, EC 3.1.3.11). Catalysed by fructose-1,6-bisphosphatase I: CEQ32_19675.

[Further reactions]
- Acetate <=> Acetyl phosphate. ATP + Acetate <=> ADP + Acetyl phosphate (R00315, EC 2.7.2.1). Catalysed by acetate kinase: CEQ32_01895.
- Acetyl phosphate <=> Acetyl-CoA. Acetyl-CoA + Orthophosphate <=> CoA + Acetyl phosphate (R00230, EC 2.3.1.8). Catalysed by phosphate acetyltransferase: CEQ32_01890.
- Acetate <=> Acetyl-CoA. ATP + Acetate + CoA <=> AMP + Diphosphate + Acetyl-CoA (R00235, EC 6.2.1.1). Catalysed by acetyl-CoA synthetase: acs (CEQ32_02760).
- (2R)-3-Sulfolactate => 3-Sulfopyruvate. (2R)-3-Sulfolactate + NAD+ <=> 3-Sulfopyruvate + NADH + H+ (R07136, EC 1.1.1.37). Catalysed by malate dehydrogenase: CEQ32_12570.
- L-Serine => 5,10-Methylenetetrahydromethanopterin. L-Serine + 5,6,7,8-Tetrahydromethanopterin <=> 5,10-Methylenetetrahydromethanopterin + Glycine + H2O (R09099, EC 2.1.2.1). Catalysed by glycine hydroxymethyltransferase: glyA.
- 2-Phospho-D-glycerate <=> 3-Phospho-D-glycerate (R01518, EC 5.4.2.12). Catalysed by 2,3-bisphosphoglycerate-independent phosphoglycerate mutase: CEQ32_16495.
- Formate => CO2. Formate + NAD+ <=> H+ + CO2 + NADH (R00519, EC 1.17.1.9). Catalysed by formate dehydrogenase major subunit: CEQ32_11555, CEQ32_14740, CEQ32_14760; formate dehydrogenase iron-sulfur subunit: CEQ32_14745, CEQ32_14765; formate dehydrogenase subunit gamma: CEQ32_14460, CEQ32_14750, CEQ32_14770, CEQ32_19970.
- Pyruvate => Phosphoenolpyruvate. ATP + Pyruvate + H2O <=> AMP + Phosphoenolpyruvate + Orthophosphate (R00199, EC 2.7.9.2). Catalysed by pyruvate, water dikinase: CEQ32_02960.
- Coenzyme F420 => Coenzyme F420-3. ATP + Coenzyme F420 + L-Glutamate <=> ADP + Coenzyme F420-3 + Orthophosphate (R09401, EC 6.3.2.32). Catalysed by gamma-F420-2:alpha-L-glutamate ligase: CEQ32_03360.
- S-(Hydroxymethyl)glutathione => S-Formylglutathione. S-(Hydroxymethyl)glutathione + NAD+ <=> S-Formylglutathione + NADH + H+ (R06983, EC 1.1.1.284). Catalysed by S-(hydroxymethyl)glutathione dehydrogenase / alcohol dehydrogenase: CEQ32_03615.
- S-Formylglutathione => Formate. S-Formylglutathione + H2O <=> Formate + Glutathione (R00527, EC 3.1.2.12). Catalysed by S-formylglutathione hydrolase: fghA (CEQ32_03620).
- Trimethylamine N-oxide => Trimethylamine. Trimethylamine + 2 Ferricytochrome c + H2O <=> Trimethylamine N-oxide + 2 Ferrocytochrome c + 2 H+ (R02560, EC 1.7.2.3). Catalysed by trimethylamine-N-oxide reductase (cytochrome c): torA (CEQ32_09755).

[Other genes on the map]
- torC (CEQ32_09750): pentaheme c-type cytochrome TorC [K03532]
- CEQ32_09760: molecular chaperone TorD [K03533]

[Compounds on the reference map, across all species]
CO2; Pyruvate; Acetyl-CoA; Acetate; Oxaloacetate; Glycine; Glyoxylate; Formate; L-Serine; Formaldehyde; Phosphoenolpyruvate; L-Tyrosine; D-Fructose 6-phosphate; Tetrahydrofolate; Glycerone phosphate; D-Glyceraldehyde 3-phosphate; Methanol; 5,10-Methylenetetrahydrofolate; (S)-Malate; Hydroxypyruvate; Glycerone; 3-Phospho-D-glycerate; D-Ribulose 5-phosphate; Methylamine; Acetyl phosphate; D-Xylulose 5-phosphate; CO; D-Glycerate; 2-Oxoadipate; D-Fructose 1,6-bisphosphate; Tyramine; Dimethylamine; Trimethylamine; Sulfoacetaldehyde; 2-Phospho-D-glycerate; Methanofuran; Coenzyme F420; Formylmethanofuran; O-Phospho-L-serine; S-Formylglutathione; N-Methyl-L-glutamate; Reduced coenzyme F420; Trimethylamine N-oxide; 5,6,7,8-Tetrahydromethanopterin; 5-Formyl-5,6,7,8-tetrahydromethanopterin; Methane; 3-Phosphonooxypyruvate; Coenzyme M; 2-(Methylthio)ethanesulfonate; 5,10-Methenyltetrahydromethanopterin; L-Malyl-CoA; 5,10-Methylenetetrahydromethanopterin; 5-Methyl-5,6,7,8-tetrahydromethanopterin; Coenzyme B; 5-Amino-6-(1-D-ribitylamino)uracil; Coenzyme M 7-mercaptoheptanoylthreonine-phosphate heterodisulfide; 3-Sulfopyruvate; D-arabino-Hex-3-ulose 6-phosphate; (2R)-O-Phospho-3-sulfolactate; (2R)-3-Sulfolactate; S-(Hydroxymethyl)glutathione; (R)-(Homo)2-citrate; 2-Oxopimelate; 2-Oxosuberate; 7-Oxoheptanoic acid; 7-Mercaptoheptanoic acid; 7-Mercaptoheptanoylthreonine; (-)-threo-Iso(homo)2-citrate; (R)-(Homo)3-citrate; (-)-threo-Iso(homo)3-citrate; 5-Methyl-H4SPT; Tetrahydrosarcinapterin; Coenzyme F420-3; Coenzyme F420-1; Coenzyme F420-0; 7,8-Didemethyl-8-hydroxy-5-deazariboflavin; (2S)-Lactyl-2-diphospho-5'-guanosine; (2S)-2-Phospholactate; cis-(Homo)2-aconitate; cis-(Homo)3-aconitate; gamma-Glutamyltyramine; (5-Formylfuran-3-yl)methyl phosphate; [5-(Aminomethyl)furan-3-yl]methyl phosphate; [5-(Aminomethyl)furan-3-yl]methyl diphosphate; (4-{4-[2-(gamma-L-Glutamylamino)ethyl]phenoxymethyl}furan-2-yl)methanamine; 5-Amino-5-(4-hydroxybenzyl)-6-(D-ribitylimino)-5,6-dihydrouracil; Dehydro coenzyme F420-0; Enolpyruvoyl-2-diphospho-5'-guanosine

[Modules complete in this genome]
- Serine biosynthesis, glycerate-3P => serine (M00020)

[Related pathways]
- Glycolysis / Gluconeogenesis; Pentose phosphate pathway; Glycine, serine and threonine metabolism; Lysine biosynthesis; Glyoxylate and dicarboxylate metabolism; Other carbon fixation pathways; Riboflavin metabolism; Folate biosynthesis; Nitrogen metabolism; Sulfur metabolism
